FAD biosynthesis in Sterolibacterium denitrificans

Class: Cofactor biosynthesis. Proteins placed by automatic annotation (unreviewed entries).

Sub-pathway: FAD from FMN
Step 1 of 1: FAD synthase (EC 2.7.7.2); riboflavin kinase (EC 2.7.1.26). Genes: ACY05_01310 (A0A656Z8E8)
  FMN + ATP + H(+) = FAD + diphosphate [RHEA:17237]
  riboflavin + ATP = FMN + ADP + H(+) [RHEA:14357]

Not placed at a step:
Other members. Genes: ribF (SDENCHOL_20891, A0A7Z7HSP4)
